alpha-Linolenic acid metabolism - Actinobacillus porcitonsillarum
KEGG pathway apor00592
Organism: Actinobacillus porcitonsillarum (Prokaryotes > Bacteria > other Gammaproteobacteria > Actinobacillus)
Genes are placed on KEGG's reference pathway by orthology. The organism may not use every step.
Class: Metabolism > Lipid metabolism

## Reactions
- 3-Oxo-OPC8-CoA => OPC6-CoA. OPC6-CoA + Acetyl-CoA <=> CoA + 3-Oxo-OPC8-CoA (R07891, EC 2.3.1.16). Catalysed by acetyl-CoA acyltransferase: DDU33_09835.
- 3-Oxo-OPC6-CoA => OPC4-CoA. OPC4-CoA + Acetyl-CoA <=> CoA + 3-Oxo-OPC6-CoA (R07895, EC 2.3.1.16). Catalysed by acetyl-CoA acyltransferase: DDU33_09835.
- 3-Oxo-OPC4-CoA => (+)-7-Isojasmonic acid CoA. (+)-7-Isojasmonic acid CoA + Acetyl-CoA <=> CoA + 3-Oxo-OPC4-CoA (R07899, EC 2.3.1.16). Catalysed by acetyl-CoA acyltransferase: DDU33_09835.
